Organism: Avicennia marina
Source: MapMan bin assignment (PLAZA 5.0)

Genes assigned to this bin (1):
- MSTRG.1686

MapMan bin: Nucleotide metabolism > purines > extracellular ATP > ATP exporter (ANT1)
Identifier: 6.1.6.1
Parent bin: Nucleotide metabolism > purines > extracellular ATP
